Organism: Andreesenia angusta. Proteins placed by automatic annotation (unreviewed entries).

Sub-pathway: XMP from IMP
Step 1 of 1: IMP dehydrogenase (EC 1.1.1.205). Genes: guaB_1 (EUAN_04890, A0A1S1V8H2)
  IMP + NAD(+) + H2O = XMP + NADH + H(+) [RHEA:11708]

Pathway: XMP biosynthesis via de novo pathway (purine metabolism) in Andreesenia angusta.
